UMP biosynthesis via salvage pathway in Lachnoanaerobaculum orale

Class: Pyrimidine metabolism. Proteins placed by automatic annotation (unreviewed entries).

Sub-pathway: uracil from uridine (phosphorylase route)
Step 1 of 1: uridine phosphorylase (EC 2.4.2.3); pyrimidine-nucleoside phosphorylase (EC 2.4.2.2). Genes: udp (EHW90_04655, A0A3P3Q7A7)
  uridine + phosphate = alpha-D-ribose 1-phosphate + uracil [RHEA:24388]

Sub-pathway: UMP from uracil
Step 1 of 1: uracil phosphoribosyltransferase (EC 2.4.2.9). Genes: upp (EHW90_08180, A0A3P3Q756)
  UMP + diphosphate = 5-phospho-alpha-D-ribose 1-diphosphate + uracil [RHEA:13017]
